Organism: Pseudoxanthomonas wuyuanensis. Proteins placed by automatic annotation (unreviewed entries).

Sub-pathway: (R)-lactate from methylglyoxal
Step 2 of 2: hydroxyacylglutathione hydrolase (EC 3.1.2.6). Genes: gloB (SAMN06296416_10151, A0A286CV83)
  an S-(2-hydroxyacyl)glutathione + H2O = a 2-hydroxy carboxylate + glutathione + H(+) [RHEA:21864]

Pathway: methylglyoxal degradation (secondary metabolite metabolism) in Pseudoxanthomonas wuyuanensis.
